Pantothenate/CoA biosynthesis in Novosphingobium resinovorum SA1

Genome GCF_001742225.1 (Alphaproteobacteria); 5 of 13 orthologous groups present.

- PanB, Ketopantoate hydroxymethyltransferase (COG0413; EC 2.1.2.11): BES08_RS05380 (WP_008831544.1, 289 aa)
- PanC, Pantothenate synthetase (pantoate--beta-alanine ligase, AMP-forming) (COG0414; EC 6.3.2.1): BES08_RS15320 (WP_069708825.1, 285 aa)
- CoaBC, Phosphopantothenoylcysteine synthetase (COG0452; EC 4.1.1.36;EC 6.3.2.5): BES08_RS10430 (WP_008833124.1, 452 aa)
- CoaD, Phosphopantetheine adenylyltransferase (COG0669; EC 2.7.7.3): BES08_RS03405 (WP_008830308.1, 172 aa)
- CoaE, Dephospho-CoA kinase (COG0237; EC 2.7.1.24): BES08_RS13625 (WP_069708619.1, 195 aa)
Not found in this genome: PanE (COG1893), PanD (COG0853), GadA (COG0076), aPPS (COG1701), CoaA (COG1072), PanK (COG5146), PoK (COG1829), CAB4 (COG1019)
